# Enzyme classification > EC_3 hydrolases > EC_3.4 hydrolase acting on peptide bond (peptidase)

Organism: Phyllostachys edulis
Source: MapMan bin assignment (PLAZA 5.0)

Genes assigned to this bin (66):
PH02Gene06874 PH02Gene00389 PH02Gene42001 PH02Gene40396 PH02Gene19419 PH02Gene44035 PH02Gene49138 PH02Gene06678 PH02Gene12495 PH02Gene40867 PH02Gene49379 PH02Gene29205 PH02Gene48882 PH02Gene50578 PH02Gene09334 PH02Gene34861 PH02Gene19522 PH02Gene36129 PH02Gene46816 PH02Gene23146 PH02Gene02353 PH02Gene21838 PH02Gene32921 PH02Gene14350 PH02Gene40112
PH02Gene12728 PH02Gene10901 PH02Gene08824 PH02Gene09700 PH02Gene21710 PH02Gene16339 PH02Gene44234 PH02Gene00393 PH02Gene12809 PH02Gene22838 PH02Gene36141 PH02Gene20659 PH02Gene18594 PH02Gene46336 PH02Gene46334 PH02Gene23969 PH02Gene33552 PH02Gene00186 PH02Gene41294 PH02Gene51349 PH02Gene24278 PH02Gene11630 PH02Gene36128 PH02Gene01980 PH02Gene41143
PH02Gene00522 PH02Gene37469 PH02Gene09435 PH02Gene45624 PH02Gene28983 PH02Gene20438 PH02Gene42320 PH02Gene25994 PH02Gene13163 PH02Gene49858 PH02Gene00284 PH02Gene07674 PH02Gene31045 PH02Gene44231 PH02Gene42319 PH02Gene13599

Identifier: 50.3.4
Parent bin: Enzyme classification > EC_3 hydrolases
